A KEGG organism pathway
Organism: Streptomyces armeniacus (Prokaryotes > Bacteria > Actinomycetota > Streptomyces)
Derived from the reference map by orthology, which does not show that the pathway is active here.

Reaction sequence 1:
1) D-Fructose 6-phosphate <=> D-Mannose 6-phosphate. D-Mannose 6-phosphate <=> D-Fructose 6-phosphate (R00772, EC 5.3.1.8). Catalysed by mannose-6-phosphate isomerase: manA (DVA86_15680).
2) D-Mannose 6-phosphate <=> D-Mannose 1-phosphate (R01818, EC 5.4.2.8). Catalysed by phosphomannomutase: DVA86_15590, DVA86_15695; mannose-1-phosphate guanylyltransferase / phosphomannomutase: DVA86_19045.
3) D-Mannose 1-phosphate => GDP-mannose. GTP + D-Mannose 1-phosphate <=> Diphosphate + GDP-mannose (R00885, EC 2.7.7.13). Catalysed by mannose-1-phosphate guanylyltransferase: DVA86_15745; mannose-1-phosphate guanylyltransferase / phosphomannomutase: DVA86_19045.

Reaction sequence 2:
1) GDP-mannose => GDP-4-dehydro-6-deoxy-D-mannose. GDP-mannose <=> GDP-4-dehydro-6-deoxy-D-mannose + H2O (R00888, EC 4.2.1.47). Catalysed by GDPmannose 4,6-dehydratase: gmd (DVA86_25850).
2) GDP-4-dehydro-6-deoxy-D-mannose => GDP-L-fucose. GDP-L-fucose + NADP+ <=> GDP-4-dehydro-6-deoxy-D-mannose + NADPH + H+ (R05692, EC 1.1.1.271). Catalysed by GDP-L-fucose synthase: DVA86_25845.

Further reactions:
D-Fructose => D-Fructose 6-phosphate. ATP + D-Fructose <=> ADP + D-Fructose 6-phosphate (R00760, EC 2.7.1.4). Catalysed by fructokinase: DVA86_30810.
D-Fructose 6-phosphate => D-Fructose 1,6-bisphosphate. ATP + D-Fructose 6-phosphate <=> ADP + D-Fructose 1,6-bisphosphate (R00756, EC 2.7.1.11). Catalysed by ATP-dependent phosphofructokinase / diphosphate-dependent phosphofructokinase: DVA86_08065, DVA86_17040.
D-Fructose 1,6-bisphosphate => D-Fructose 6-phosphate. D-Fructose 1,6-bisphosphate + H2O <=> D-Fructose 6-phosphate + Orthophosphate (R00762, EC 3.1.3.11). Catalysed by fructose-1,6-bisphosphatase II: glpX (DVA86_16135).
D-Fructose 6-phosphate <=> D-Fructose 1,6-bisphosphate. Diphosphate + D-Fructose 6-phosphate <=> Orthophosphate + D-Fructose 1,6-bisphosphate (R00764, EC 2.7.1.90). Catalysed by ATP-dependent phosphofructokinase / diphosphate-dependent phosphofructokinase: DVA86_08065, DVA86_17040.
D-Fructose 1,6-bisphosphate <=> D-Glyceraldehyde 3-phosphate. D-Fructose 1,6-bisphosphate <=> Glycerone phosphate + D-Glyceraldehyde 3-phosphate (R01068, EC 4.1.2.13). Catalysed by fructose-bisphosphate aldolase, class II: DVA86_03235, DVA86_20220.
D-Glyceraldehyde 3-phosphate <=> Glycerone phosphate (R01015, EC 5.3.1.1). Catalysed by triosephosphate isomerase (TIM): DVA86_10335.
D-Fructose 1-phosphate <=> Glycerone phosphate + D-Glyceraldehyde (R02568, EC 4.1.2.13). Catalysed by fructose-bisphosphate aldolase, class II: DVA86_03235, DVA86_20220.
D-Fructose 1-phosphate => D-Fructose 1,6-bisphosphate. ATP + D-Fructose 1-phosphate <=> ADP + D-Fructose 1,6-bisphosphate (R13203, EC 2.7.1.56). Catalysed by 1-phosphofructokinase: pfkB (DVA86_23790).
D-Fructose => D-Fructose 1-phosphate. Protein N(pi)-phospho-L-histidine + D-Fructose <=> Protein histidine + D-Fructose 1-phosphate (R03232, EC 2.7.1.202). Catalysed by fructose PTS system EIIBC or EIIC component: DVA86_23785.
D-Mannose => D-Mannose 6-phosphate. Protein N(pi)-phospho-L-histidine + D-Mannose <=> Protein histidine + D-Mannose 6-phosphate (R02630, EC 2.7.1.191). Catalysed by mannose PTS system EIIBCA component: DVA86_15670.
L-Rhamnose <=> L-Rhamnulose (R02437, EC 5.3.1.14). Catalysed by L-rhamnose isomerase / sugar isomerase: rhaI (DVA86_04725).
L-Rhamnulose => L-Rhamnulose 1-phosphate. ATP + L-Rhamnulose <=> ADP + L-Rhamnulose 1-phosphate (R03014, EC 2.7.1.5). Catalysed by rhamnulokinase: DVA86_04735.
D-Sorbitol <=> D-Fructose. D-Sorbitol + NAD+ <=> D-Fructose + NADH + H+ (R00875, EC 1.1.1.14). Catalysed by L-iditol 2-dehydrogenase: DVA86_08690.
alpha-D-Glucose <=> D-Fructose (R00878, EC 5.3.1.5). Catalysed by xylose isomerase: xylA (DVA86_04040).
D-Sorbitol => alpha-D-Glucose. D-Sorbitol + Oxygen <=> alpha-D-Glucose + Hydrogen peroxide (R11620, EC 1.1.3.41). Catalysed by alditol oxidase: DVA86_33455.
L-Fucose <=> L-Fuculose (R03163, EC 5.3.1.25, 5.3.1.3). Catalysed by L-fucose/D-arabinose isomerase: DVA86_25485.
L-Fuculose 1-phosphate => (S)-Lactaldehyde + Glycerone phosphate. L-Fuculose 1-phosphate <=> Glycerone phosphate + (S)-Lactaldehyde (R02262, EC 4.1.2.17). Catalysed by L-fuculose-phosphate aldolase: DVA86_17645.
D-Allose 6-phosphate <=> D-Allulose 6-phosphate (R09030, EC 5.3.1.6). Catalysed by ribose 5-phosphate isomerase B: DVA86_16470, DVA86_33555.
L-Fucose => L-Fucono-1,5-lactone. L-Fucose + NAD+ <=> L-Fucono-1,5-lactone + NADH + H+ (R08926, EC 1.1.1.122). Catalysed by D-threo-aldose 1-dehydrogenase: DVA86_17190, DVA86_22525, DVA86_25835.
L-Fucono-1,5-lactone => L-Fuconate. L-Fucono-1,5-lactone + H2O <=> L-Fuconate (R10689, EC 3.1.1.120). Catalysed by L-fucono-1,5-lactonase: DVA86_30885.
L-Fuconate => 2-Dehydro-3-deoxy-L-fuconate. L-Fuconate <=> 2-Dehydro-3-deoxy-L-fuconate + H2O (R03688, EC 4.2.1.68). Catalysed by L-fuconate dehydratase: DVA86_22390.
D-Mannitol 1-phosphate <=> Mannitol. D-Mannitol 1-phosphate + H2O <=> Mannitol + Orthophosphate (R02167, EC 3.1.3.22). Catalysed by mannitol-1-/sugar-/sorbitol-6-phosphatase: DVA86_05220, DVA86_22025.

The pathway described above: Fructose and mannose metabolism - Streptomyces armeniacus
KEGG pathway sarm00051
Class: Metabolism > Carbohydrate metabolism

Modules complete in this genome:
GDP-L-Fuc biosynthesis, GDP-Man => GDP-L-Fuc (M01016)
GDP-Man biosynthesis, Fru-6P => GDP-Man (M01000)
